Receptor: EFNA1
Organism: Ovis aries

Ligands in cell-cell communication lists:
EPHA1: listed by ConnectomeDB2025; inferred from the human pair; PMID 22568954
EPHA10: listed by ConnectomeDB2025; inferred from the human pair; PMID 15777695
EPHA2: listed by ConnectomeDB2025; inferred from the human pair; PMID 15777695, 22568954
EPHA3: listed by ConnectomeDB2025; inferred from the human pair; PMID 22568954
EPHA4: listed by ConnectomeDB2025; inferred from the human pair; PMID 22568954
EPHA5: listed by ConnectomeDB2025; inferred from the human pair; PMID 22568954
EPHA6: listed by ConnectomeDB2025; inferred from the human pair; PMID 22568954
EPHA7: listed by ConnectomeDB2025; inferred from the human pair; PMID 22568954
EPHA8: listed by ConnectomeDB2025; inferred from the human pair; PMID 22568954
EPHB2: listed by ConnectomeDB2025; inferred from the human pair; PMID 22568954